IMP biosynthesis via salvage pathway in Anaerocolumna chitinilytica

Class: Purine metabolism. Proteins placed by automatic annotation (unreviewed entries).

Sub-pathway: IMP from hypoxanthine
Step 1 of 1: hypoxanthine phosphoribosyltransferase (EC 2.4.2.8). Genes: hprT (bsdcttw_47070, A0A7M3SAP9)
  IMP + diphosphate = hypoxanthine + 5-phospho-alpha-D-ribose 1-diphosphate [RHEA:17973]
  GMP + diphosphate = guanine + 5-phospho-alpha-D-ribose 1-diphosphate [RHEA:25424]
